A KEGG organism pathway
Organism: Capnocytophaga canimorsus (Prokaryotes > Bacteria > Bacteroidota > Capnocytophaga)
Derived from the reference map by orthology, which does not show that the pathway is active here.

Interactions and regulation (reference wiring, genes placed by orthology)
Ccan_17230 [luxS] is linked to R-THMF (relation type not given).

Genes
Ccan_17230: AI-2 synthesis protein [K07173; EC 4.4.1.21]
Ccan_08610: ADC synthase [K01658; EC 4.1.3.27]
Ccan_06770: Hypothetical protein [K20276]
Ccan_00590: Hypothetical protein [K20276]
Ccan_13240: Hypothetical protein [K20276]
Ccan_14290: Hypothetical protein [K20276]
Ccan_20450: Long-chain acyl-CoA synthetase [K01897; EC 6.2.1.3]
Ccan_15850: Long-chain acyl-CoA synthetase [K01897; EC 6.2.1.3]
Ccan_16010: HTP reductase [K11752; EC 3.5.4.26, 1.1.1.193]
Ccan_09310: Outer membrane protein oprM [K18139]
Ccan_06620: Thiol-activated cytolysin [K11031]
Ccan_00790: Hypothetical protein [K11031]
Ccan_00800: Tetanolysin O [K11031]
Ccan_14300: Dipeptide-binding protein [K02035]
Ccan_11380: Dipeptide transport system permease protein dppB [K02033]
Ccan_13880: Oligopeptide transport system permease protein appC [K02034]
Ccan_00170: Glutathione import ATP-binding protein gsiA [K02031]
Ccan_09360: Inner membrane protein oxaA [K03217]
Ccan_08470: Protein-export membrane protein secD [K12257]
Ccan_16920: Conserved hypothetical protein [K03073]
Ccan_01430: Probable protein-export membrane protein secG [K03075]
Ccan_04620: Preprotein translocase subunit secY [K03076]
Ccan_07890: UPF0092 membrane protein [K03210]
Ccan_15610: Protein translocase subunit secA [K03070; EC 7.4.2.8]
Ccan_16040: Cell division protein ftsY-like protein [K03110]
Ccan_14810: Fifty-four-like protein [K03106; EC 3.6.5.4]

The pathway described above: Quorum sensing - Capnocytophaga canimorsus
KEGG pathway ccm02024
Class: Cellular Processes > Cellular community - prokaryotes

Quorum sensing (QS) is a regulatory system that allows bacteria to share information about cell density and adjust gene expression accordingly. All QS bacteria produce and release chemical signal molecules called autoinducers (AIs) that increase in concentration as a function of cell density. The most commonly studied AIs belong to one of the following three categories: acylated homoserine lactones, also referred to as AI-1, used by Gram-negative bacteria; peptide signals, used by Gram-positive bacteria; and AI-2, used by both Gram-negative and Gram-positive bacteria. QS can be divided into at least 4 steps: production of AIs by the bacterial cell; release of AIs, either actively or passively, into the surrounding environment; recognition of AIs by specific receptors; and leading to changes in gene regulation once they exceed a threshold concentration. The processes controlled by QS include virulence, competence, conjugation, antibiotic production, motility, sporulation, and biofilm formation.
